Pathway: Circadian rhythm - fly - Leucoraja erinaceus (little skate)
KEGG pathway leri04711
Organism: Leucoraja erinaceus (little skate) (Eukaryotes > Animals > other Vertebrates > Cartilaginous fishes)
Projected from a reference pathway through KEGG orthologs, so not all of it need apply to this organism.
Class: Organismal Systems > Environmental adaptation

Circadian rhythm is an internal biological clock, which enables to sustain an approximately 24-hour rhythm in the absence of environmental cues. In the fruit fly Drosophila melanogaster, seven genes that contribute to the central clock function are known: period (per), timeless (tim), Clock (Clk), cycle (cyc), vrille (vri), double-time (dbt), and shaggy (sgg). The core of the circadian clock consists of molecular feedback loops where per and tim gene products (PER and TIM proteins) eventually turn off their own transcription. The CLK/CYC heterodimer activates transcription of per and tim genes, while the PER and TIM repressor proteins accumulate in the cytoplasm. After nuclear entry of PER and TIM, transcription is inhibited by direct binding of the PER/TIM heterodimer to the CLK/CYC heterodimer. This shutoff lasts until the PER and TIM proteins are degraded allowing a new round of transcription to occur.

Interactions and regulation (reference wiring, genes placed by orthology):
* 129713940 [CSNK1E] phosphorylates 129703742 [PER2].
* 129703742 [PER2] activates the complex of 129713940 [CSNK1E] + 129703742 [PER2].
* The complex of 129713940 [CSNK1E] + 129703742 [PER2] changes state to the complex of 129713940 [CSNK1E] + 129703742 [PER2].
* The complex of 129713940 [CSNK1E] + 129703742 [PER2] changes state to the complex of 129713940 [CSNK1E] + 129703742 [PER2].
* The complex of 129713940 [CSNK1E] + 129703742 [PER2] inhibits 129705646 [ARNTL].
* 129705646 [ARNTL] induces expression of 129703742 [PER2] and hlfa/129708391 [HLF].
* hlfa/129708391 [HLF] induces expression of 129705646 [ARNTL].
* The complex of 129710327 [LSM12] + atxn2 indirectly activates 129703742 [PER2].

Genes:
* 129705646: aryl hydrocarbon receptor nuclear translocator-like protein 1 [K02296]
* 129703742: LOW QUALITY PROTEIN: period circadian protein homolog 2-like [K02633]
* gsk3ba (129702546): glycogen synthase kinase-3 beta [K03083; EC 2.7.11.26]
* 129713940: LOW QUALITY PROTEIN: casein kinase I-like [K08960; EC 2.7.11.1]
* hlfa (129693779): hepatic leukemia factor [K09057]
* 129708391: hepatic leukemia factor [K09057]
* atxn2 (129709431): ataxin-2 [K23625]
* 129710327: protein LSM12 [K23643]
